UDP-alpha-D-glucuronate biosynthesis in Treponema primitia ZAS-2

Class: Nucleotide-sugar biosynthesis. Proteins placed by automatic annotation (unreviewed entries).

Sub-pathway: UDP-alpha-D-glucuronate from UDP-alpha-D-glucose
Step 1 of 1: UDP-glucose 6-dehydrogenase (EC 1.1.1.22). Genes: TREPR_2367 (F5YHL2)
  UDP-alpha-D-glucose + 2 NAD(+) + H2O = UDP-alpha-D-glucuronate + 2 NADH + 3 H(+) [RHEA:23596]
